L-proline degradation into L-glutamate in Aspergillus mulundensis

Class: Amino-acid degradation. Proteins placed by automatic annotation (unreviewed entries).

Sub-pathway: L-glutamate from L-proline
Step 2 of 2: L-glutamate gamma-semialdehyde dehydrogenase (EC 1.2.1.88). Genes: DSM5745_04971 (A0A3D8S5X8), DSM5745_02423 (A0A3D8SY01)
  L-glutamate 5-semialdehyde + NAD(+) + H2O = L-glutamate + NADH + 2 H(+) [RHEA:30235]
